Cysteine and methionine metabolism in Candidatus Ruthia magnifica str. Cm (Calyptogena magnifica)
Subsystem of KBase model GCF_000015105.1, a genome-scale metabolic model of Candidatus Ruthia magnifica str. Cm (Calyptogena magnifica). It holds 12 reactions and 8 genes.
The model file names no subsystems; reactions are grouped by the subsystem or pathway that their identifiers have in BiGG, VMH, KEGG or MetaCyc, so a group may be only a fragment of its pathway.

reaction | equation | compartment | EC | gene rule | PMID
acetyl-CoA:L-serine O-acetyltransferase | Acetyl-CoA + L-Serine → CoA + O-Acetyl-L-serine | cytosol | 2.3.1.30 | RMAG_RS02895 | -
O3-acetyl-L-serine:hydrogen-sulfide 2-amino-2-carboxyethyltransferase | H2S + O-Acetyl-L-serine → Acetate + L-Cysteine | cytosol | 2.5.1.47, 2.5.1.65 | RMAG_RS03815 | -
O-acetyl-L-homoserine:hydrogen sulfide S-(3-amino-3-carboxypropyl)transferase | H2S + O-Acetyl-L-homoserine → Acetate + Homocysteine | cytosol | 2.5.1.49, 4.2.99.10 | RMAG_RS04975 | -
5-Methyltetrahydropteroyltri-L-glutamate:L-homocysteine S-methyltransferase | Homocysteine + 5-Methyltetrahydropteroyltri-L-glutamate ⇌ L-Methionine + Tetrahydropteroyltri-L-glutamate | cytosol | 2.1.1.14 | RMAG_RS04885 | -
ATP:L-methionine S-adenosyltransferase | H2O + ATP + L-Methionine → Phosphate + PPi + S-Adenosyl-L-methionine + H+ | cytosol | 2.5.1.6 | RMAG_RS03645 | -
L-methionine:oxidized-thioredoxin S-oxidoreductase | H2O + L-Methionine + trdox ⇌ L-Methionine S-oxide + trdrd | cytosol | 1.8.4.13, 1.8.4.14 | RMAG_RS03165 | -
O-acetyl-L-homoserine acetate-lyase (L-homocysteine forming) | H2S2O3 + O-Acetyl-L-homoserine + trdrd → Acetate + H+ + Sulfite + Homocysteine + trdox | cytosol | - | RMAG_RS04975 | -
S-Adenosyl-L-homocysteine hydrolase | H2O + S-Adenosyl-homocysteine ⇌ Homocysteine + Adenosine | cytosol | 3.3.1.1 | RMAG_RS03650 | -
5-Methyltetrahydrofolate:L-homocysteine S-methyltransferase | Homocysteine + 5-Methyltetrahydrofolate → L-Methionine + Tetrahydrofolate | cytosol | 2.1.1.13 | - | -
Succinyl-CoA:L-homoserine O-succinyltransferase | Succinyl-CoA + L-Homoserine → CoA + O-Succinyl-L-homoserine | cytosol | 2.3.1.46 | RMAG_RS00100 | -
O4-succinyl-L-homoserine:hydrogen sulfide S-(3-amino-3-carboxypropyl)transferase | H2S + O-Succinyl-L-homoserine → Succinate + Homocysteine | cytosol | 2.5.1.-, 2.5.1.48 | RMAG_RS04975 | -
O-Succinyl-L-homoserine succinate-lyase (deaminating; 2-oxobutanoate-forming) | H2O + O-Succinyl-L-homoserine → NH3 + Succinate + H+ + 2-Oxobutyrate | cytosol | 2.5.1.48, 4.3.1.- | - | -

Genes: RMAG_RS02895, RMAG_RS03815, RMAG_RS04975, RMAG_RS04885, RMAG_RS03645, RMAG_RS03165, RMAG_RS03650, RMAG_RS00100